NAD(+) biosynthesis in Leucobacter viscericola

Class: Cofactor biosynthesis. Proteins placed by automatic annotation (unreviewed entries).

Sub-pathway: iminoaspartate from L-aspartate (oxidase route)
Step 1 of 1: L-aspartate oxidase (EC 1.4.3.16). Genes: G7068_05780 (A0A6G7XDS1)
  L-aspartate + O2 = iminosuccinate + H2O2 [RHEA:25876]

Sub-pathway: nicotinate D-ribonucleotide from nicotinate
Step 1 of 1: nicotinate phosphoribosyltransferase (EC 6.3.4.21). Genes: G7068_02770 (A0A6G7XCF8)
  5-phospho-alpha-D-ribose 1-diphosphate + nicotinate + ATP + H2O = nicotinate beta-D-ribonucleotide + ADP + phosphate + diphosphate [RHEA:36163]

Sub-pathway: quinolinate from L-kynurenine
Step 2 of 3: kynureninase (EC 3.7.1.3). Genes: kynU (G7068_05030, A0A6G7XJF4)
  L-kynurenine + H2O = anthranilate + L-alanine + H(+) [RHEA:16813]
  3-hydroxy-L-kynurenine + H2O = 3-hydroxyanthranilate + L-alanine + H(+) [RHEA:25143]

Sub-pathway: quinolinate from iminoaspartate
Step 1 of 1: quinolinate synthase (EC 2.5.1.72). Genes: nadA (G7068_05785, A0A6G7XEG4)
  iminosuccinate + dihydroxyacetone phosphate = quinolinate + phosphate + 2 H2O + H(+) [RHEA:25888]

Sub-pathway: nicotinate D-ribonucleotide from quinolinate
Step 1 of 1: nicotinate-nucleotide diphosphorylase (carboxylating) (EC 2.4.2.19). Genes: G7068_05775 (A0A6G7XE85)
  nicotinate beta-D-ribonucleotide + CO2 + diphosphate = quinolinate + 5-phospho-alpha-D-ribose 1-diphosphate + 2 H(+) [RHEA:12733]

Sub-pathway: deamido-NAD(+) from nicotinate D-ribonucleotide
Step 1 of 1: nicotinate-nucleotide adenylyltransferase (EC 2.7.7.18). Genes: nadD (G7068_15810, A0A6G7XK79)
  nicotinate beta-D-ribonucleotide + ATP + H(+) = deamido-NAD(+) + diphosphate [RHEA:22860]

Sub-pathway: NAD(+) from deamido-NAD(+) (ammonia route)
Step 1 of 1: NAD(+) synthase (EC 6.3.1.5). Genes: nadE (G7068_15490, A0A6G7XIL3)
  deamido-NAD(+) + NH4(+) + ATP = AMP + diphosphate + NAD(+) + H(+) [RHEA:21188]
